Path2Models BMID000000140980: Linoleic acid metabolism
Organism: Erwinia carotovora subsp. atroseptica (strain SCRI 1043 / ATCC BAA-672)
2 reactions and 4 genes.
The model assigns no subsystems; reactions are grouped by the KEGG pathway of their KEGG reaction, so a group may be only a fragment of its pathway. Arrows are two-way because the pipeline did not curate directions.

1. Linoleoyl-CoA,hydrogen-donor:oxygen oxidoreductase (MNXR60361_i), EC 1.14.19.-, 1.14.19.3
   2 H2O + gamma-linolenate + an oxidized electron acceptor <=> AH2 + linoleate + dioxygen  (intracellular)
   Genes: ECA0116 or MetaCyc_GJNB_117_MONOMER or MetaCyc_GJNB_118_MONOMER

2. Phosphatidylcholine 2-acylhydrolase (MNXR48787_i), EC 3.1.1.4
   linoleate + 1-acylglycerophosphocholine <=> a 1,2-diacyl-sn-glycero-3-phosphocholine + H2O  (intracellular)
   Genes: ECA4173

Genes: ECA4173, ECA0116, MetaCyc_GJNB_117_MONOMER, MetaCyc_GJNB_118_MONOMER